# RNA processing > RNA modification

Organism: Schrenkiella parvula
Source: MapMan bin assignment (PLAZA 5.0)

RNA processing > RNA modification > adenosine deamination (4):
Sp1g35130, Sp5g26490, Sp1g00540, Sp7g33250

RNA processing > RNA modification > histidine-tRNA maturation (1):
Sp4g14010

RNA processing > RNA modification > tRNA-derived fragment biogenesis (5):
Sp1g12560, Sp1g21960, Sp7g09390, Sp2g14030, Sp1g12570

RNA processing > RNA modification > N6-threonylcarbamoylation (11):
Sp2g21620, Sp3g00170, Sp4g27290, Sp5g00290, Sp6g15200, Sp6g22160, Sp7g20730, Sp7g25960, Sp7g32200, SpUn0031_0030, SpUn1040_0020

RNA processing > RNA modification > pseudouridylation (16):
- Sp7g07040
- Sp3g05900
- Sp3g03650
- Sp5g31160
- Sp1g18110
- Sp6g13350
- Sp1g29390
- Sp2g06490
- Sp5g31240
- Sp5g33930
- Sp3g17500
- Sp6g29560
- Sp4g12880
- Sp1g08410
- Sp1g18130
- Sp5g10000

RNA processing > RNA modification > dihydrouridylation (5):
Sp2g18450 Sp2g29450 Sp5g12460 Sp5g26390 Sp7g36950

RNA processing > RNA modification > thiolation (7):
- Sp1g14610
- Sp4g26340
- Sp4g27740
- Sp5g31310
- Sp5g34280
- Sp6g17070
- Sp7g34530

RNA processing > RNA modification > methylthiolation (1):
- Sp5g27150

RNA processing > RNA modification > tRNA methylation (23):
Sp1g02120, Sp1g19780, Sp1g30710, Sp1g41690, Sp2g12390, Sp2g15560, Sp2g17500, Sp2g22610, Sp3g01380, Sp3g19360, Sp4g01430, Sp4g06300, Sp4g11270, Sp4g27780, Sp5g06410, Sp5g33330, Sp6g01700, Sp6g01720, Sp6g28300, Sp6g29430, Sp7g16550, Sp7g25270, Sp7g35870

RNA processing > RNA modification > mRNA methylation (20):
Sp1g24150, Sp6g19850, Sp3g02920, Sp1g08420, Sp4g29980, Sp6g04100, Sp3g11210, Sp7g33870, Sp6g06740, Sp6g40520, Sp5g34350, Sp1g35890, Sp3g11670, Sp6g02980, Sp5g08230, Sp6g07330, Sp1g35070, Sp5g19240, Sp3g31380, Sp3g04560

RNA processing > RNA modification > acetylation (3):
Sp5g04780, Sp6g31230, Sp1g09120

Identifier: 16.5
Parent bin: RNA processing
Child terms with annotated genes: RNA processing > RNA modification > adenosine deamination (4); RNA processing > RNA modification > histidine-tRNA maturation (1); RNA processing > RNA modification > tRNA-derived fragment biogenesis (5); RNA processing > RNA modification > N6-threonylcarbamoylation (11); RNA processing > RNA modification > pseudouridylation (16); RNA processing > RNA modification > dihydrouridylation (5); RNA processing > RNA modification > thiolation (7); RNA processing > RNA modification > methylthiolation (1); RNA processing > RNA modification > tRNA methylation (23); RNA processing > RNA modification > mRNA methylation (20); RNA processing > RNA modification > acetylation (3)
